EMBL GEMs Caldimonas manganoxidans ATCC BAA 369: genome-scale metabolic model of Caldimonas manganoxidans ATCC BAA 369
Built automatically with CarveMe from the RefSeq genome (Machado et al. 2018, PMID 30192979).

The model has 1627 reactions, 1181 metabolites and 787 genes. Metabolites by compartment: cytosol 845, periplasm 207, extracellular space 129.
The model file names no subsystems; reactions are grouped by the subsystem or pathway that their identifiers have in BiGG, VMH, KEGG or MetaCyc, so a group may be only a fragment of its pathway.

Subsystems (reactions, genes):
- Glycerophospholipid metabolism: 170, 22
- Transport, Inner Membrane: 134, 73
- Exchange and demand reactions: 131, 0
- Cofactor and Prosthetic Group Biosynthesis: 125, 112
- Cell Envelope Biosynthesis: 118, 38
- Nucleotide Salvage Pathway: 76, 51
- Alternate Carbon Metabolism: 67, 60
- Transport, Outer Membrane Porin: 65, 4
- Membrane Lipid Metabolism: 52, 35
- Transport: 47, 50
- Arginine and proline metabolism: 32, 29
- Inorganic Ion Transport and Metabolism: 32, 31
- Murein Recycling: 30, 19
- Purine and Pyrimidine Biosynthesis: 25, 24
- PHAs Metabolism: 24, 2
- Lipopolysaccharide Biosynthesis / Recycling: 24, 17
- Transport, Outer Membrane: 23, 6
- Transport, extracellular: 20, 18
- Oxidative Phosphorylation: 20, 35
- Glycolysis / Gluconeogenesis: 20, 22
- Reactions with no subsystem: 19, 11
- Tyrosine, Tryptophan, and Phenylalanine Metabolism: 19, 26
- Valine, leucine, and isoleucine metabolism: 18, 15
- Aromatic Compounds Degradation, B Ketoadipate pathway: 16, 13
- Histidine metabolism: 15, 16
- Methionine Metabolism: 14, 12
- Folate Metabolism: 14, 14
- Murein Biosynthesis: 13, 6
- Threonine and Lysine Metabolism: 13, 15
- Lysine metabolism: 12, 4
- Carbohydrates and related molecules: 11, 8
- Citric Acid Cycle: 11, 18
- Cysteine Metabolism: 11, 14
- Pentose phosphate pathway: 11, 12
- Alanine and Aspartate Metabolism: 10, 12
- Membrane Metabolism: 10, 1
- Glycine and Serine Metabolism: 7, 8
- Anaplerotic Reactions: 7, 9
- Tyrosine metabolism: 6, 6
- Lipids: 6, 3
- Vitamins and Cofactor Biosynthesis: 6, 4
- Glutamate metabolism: 6, 5
- Pyruvate metabolism: 5, 5
- Nitrogen metabolism: 5, 4
- Amino acids and related molecules: 5, 3
- Aromatic Compound degradation: 5, 2
- Valine, leucine and isoleucine degradation: 5, 4
- 4 hydroxyphenylacetate catabolism: 4, 1
- Methylglyoxal Metabolism: 4, 5
- NAD Metabolism: 4, 4
- Fatty Acid Degradation: 3, 3
- Propanoate metabolism: 3, 4
- Nucleotides and nucleic acids: 3, 1
- Polyprenyl Metabolism: 3, 2
- Fatty acid activation: 3, 2
- Glycine, serine, alanine, and threonine metabolism: 3, 3
- Purine synthesis: 2, 1
- TCA cycle: 2, 2
- Glycerolipid metabolism: 2, 3
- Glycine, serine and threonine metabolism: 2, 1
- Other Amino Acid Metabolism: 2, 3
- cyanophycin metabolism: 2, 1
- Nucleotides: 2, 2
- Purine metabolism: 2, 0
- Folate biosynthesis: 2, 1
- Riboflavin metabolism: 2, 3
- Fructose and mannose metabolism: 2, 2
- Energy Metabolism: 2, 1
- Central Metabolism: 2, 4
- Putative Transporters: 2, 0
- Galactose metabolism: 2, 0
- Glyoxylate and dicarboxylate metabolism: 2, 5
- Glyoxylate Metabolism: 2, 1
- Glutathione metabolism: 2, 2
- Biomass and maintenance functions: 2, 3
- Gluconeogenesis: 2, 2
- Respiration: 2, 2
- Benzoate degradation: 1, 2
- Aminosugars metabolism: 1, 0
- Coenzymes and prosthetic groups: 1, 1
- Purine metabolism (De novo): 1, 2
- IMP Biosynthesis: 1, 2
- Stickland Reaction: 1, 1
- Redox Metabolism: 1, 1
- beta-Alanine metabolism: 1, 0
- Sulfur metabolism: 1, 1
- Urea cycle/amino group metabolism: 1, 1
- Other function: 1, 1
- Pyrimidine metabolism: 1, 1
- Fatty Acid Metabolism: 1, 0
- Fatty acid synthesis: 1, 0
- Phosphate and sulfur: 1, 0
- Membrane bioenergetics: 1, 0
- Glycolysis: 1, 0
- Calvin cycle/Pentose phosphate pathway: 1, 1
- Butanoate metabolism: 1, 1
- Terpenoid backbone biosynthesis: 1, 2
- Citrate cycle (TCA cycle): 1, 1
- Channel-type facilitator: 1, 5
- Anaplerotic Pathway: 1, 0
- Starch and sucrose metabolism: 1, 1
- Photosynthesis: 1, 1
- Inositol phosphate metabolism: 1, 1
- 1 2 Propanediol Catabolism: 1, 1
- Inositol Metabolism: 1, 1
- Amino Acid Metabolism: 1, 2
- Vitamin B6 metabolism: 1, 2
- Pyridoxine Metabolism: 1, 1
- Oxidoreduction of electron transfer metabolites: 1, 1
- SUCC transport: 1, 1
- SUC transport: 1, 0
- Cofactor and Prosthetic Group Metabolism: 1, 2
- ATP-driven transport: 1, 5
- Thiamine metabolism: 1, 0
- Tryptophan metabolism: 1, 4
- UREA CYCLE: 1, 7
- Transport, ABC system: 1, 5

Biomass reaction Biomass reaction: 0.000215957 10-Formyltetrahydrofolate + 0.497466 L-Alanine + 0.000215957 S-Adenosyl-L-methionine + 0.286451 L-Arginine + 0.233442 L-Asparagine + 0.233442 L-Aspartate + 52.4155 ATP + 0.00504062 Calcium + 0.00504062 Chloride + 0.000557809 Coenzyme A + 9.68419e-05 Co2+ + 0.129292 CTP + 0.000686609 Cu2+ + 0.0886878 L-Cysteine + 0.0253397 DATP + 0.0261638 DCTP + 0.0261638 DGTP + 0.0253397 DTTP + 0.000215957 Flavin adenine dinucleotide oxidized + 0.00650293 Fe2+ + 0.00756142 Fe3+ + 0.254849 L-Glutamine + 0.254849 L-Glutamate + 0.59329 Glycine + 0.208303 GTP + 47.0666 H2O + 0.0917461 L-Histidine + 0.281354 L-Isoleucine + 0.189029 Potassium + 0.436303 L-Leucine + 0.332324 L-Lysine + 0.148832 L-Methionine + 0.00840103 Magnesium + 0.000215957 5,10-Methylenetetrahydrofolate + 0.000669178 Mn2+ + 9.68419e-05 Menaquinol 8 + 0.00177318 Nicotinamide adenine dinucleotide + 0.000432883 Nicotinamide adenine dinucleotide phosphate + 0.179414 L-Phenylalanine + 0.214074 L-Proline + 0.000215957 Pyridoxal 5'-phosphate + 0.000215957 Riboflavin + 0.208977 L-Serine + 0.004201 Sulfate + 0.000215957 5,6,7,8-Tetrahydrofolate + 0.000215957 Thiamine diphosphate + 0.245675 L-Threonine + 0.0550478 L-Tryptophan + 0.133541 L-Tyrosine + 0.0968419 Undecaprenyl-diphospho-N-acetylmuramoyl-(N-acetylglucosamine)-L-ala-D-glu-meso-2,6-diaminopimeloyl-D-ala-D-ala + 0.139553 UTP + 0.409798 L-Valine + 0.000330231 Zinc => 52.2462 ADP + 52.2462 H+ + 52.242 Phosphate + 0.749462 Diphosphate